Ubiquinone biosynthesis in Pipra filicauda

Class: Cofactor biosynthesis. Proteins placed by automatic annotation (unreviewed entries).

Member: 2-methoxy-6-polyprenyl-1,4-benzoquinol methylase (EC 2.1.1.201). Genes: COQ5 (A0A6J2G4A9)
  a 2-methoxy-6-(all-trans-polyprenyl)benzene-1,4-diol + S-adenosyl-L-methionine = a 5-methoxy-2-methyl-3-(all-trans-polyprenyl)benzene-1,4-diol + S-adenosyl-L-homocysteine + H(+) [RHEA:28286]
Member: 3-demethylubiquinol 3-O-methyltransferase (EC 2.1.1.64); polyprenyldihydroxybenzoate methyltransferase (EC 2.1.1.114). Genes: COQ3 (A0A6J2H2C4)
  a 3-demethylubiquinol + S-adenosyl-L-methionine = a ubiquinol + S-adenosyl-L-homocysteine + H(+) [RHEA:44380]
  a 3-demethylubiquinone + S-adenosyl-L-methionine = a ubiquinone + S-adenosyl-L-homocysteine [RHEA:81215]
  a 3,4-dihydroxy-5-(all-trans-polyprenyl)benzoate + S-adenosyl-L-methionine = a 4-hydroxy-3-methoxy-5-(all-trans-polyprenyl)benzoate + S-adenosyl-L-homocysteine + H(+) [RHEA:44452]
Member: 4-hydroxybenzoate polyprenyltransferase (EC 2.5.1.39). Genes: COQ2 (A0A6J2H072)
  an all-trans-polyprenyl diphosphate + 4-hydroxybenzoate = a 4-hydroxy-3-(all-trans-polyprenyl)benzoate + diphosphate [RHEA:44504]
  all-trans-decaprenyl diphosphate + 4-hydroxybenzoate = 4-hydroxy-3-(all-trans-decaprenyl)benzoate + diphosphate [RHEA:44564]
  all-trans-nonaprenyl diphosphate + 4-hydroxybenzoate = 4-hydroxy-3-(all-trans-nonaprenyl)benzoate + diphosphate [RHEA:17709]
Member: 4-hydroxybenzoate polyprenyltransferase (EC 2.5.1.39). Genes: UBIAD1 (A0A7R5L068)
  all-trans-decaprenyl diphosphate + 4-hydroxybenzoate = 4-hydroxy-3-(all-trans-decaprenyl)benzoate + diphosphate [RHEA:44564]
  menadiol + (2E,6E,10E)-geranylgeranyl diphosphate = menaquinol-4 + diphosphate [RHEA:74083]
Member: 3-demethoxyubiquinol 3-hydroxylase (EC 1.14.99.60). Genes: COQ7 (A0A6J2IID7)
  a 5-methoxy-2-methyl-3-(all-trans-polyprenyl)benzene-1,4-diol + AH2 + O2 = a 3-demethylubiquinol + A + H2O [RHEA:50908]
Member: 4-hydroxy-3-methoxy-5-polyprenylbenzoate decarboxylase (EC 4.1.1.130). Genes: COQ4 (A0A6J2HDS6)
  a 4-hydroxy-3-methoxy-5-(all-trans-polyprenyl)benzoate + H(+) = a 2-methoxy-6-(all-trans-polyprenyl)phenol + CO2 [RHEA:81179]
Member: 2-methoxy-6-polyprenylphenol 4-hydroxylase (EC 1.14.15.46); 4-hydroxy-3-polyprenylbenzoate 5-hydroxylase (EC 1.14.15.45). Genes: COQ6 (A0A6J2GKZ8)
  a 2-methoxy-6-(all-trans-polyprenyl)phenol + 2 reduced [2Fe-2S]-[ferredoxin] + O2 + 2 H(+) = a 2-methoxy-6-(all-trans-polyprenyl)benzene-1,4-diol + 2 oxidized [2Fe-2S]-[ferredoxin] + H2O [RHEA:81183]
  a 4-hydroxy-3-(all-trans-polyprenyl)benzoate + 2 reduced [2Fe-2S]-[ferredoxin] + O2 + 2 H(+) = a 3,4-dihydroxy-5-(all-trans-polyprenyl)benzoate + 2 oxidized [2Fe-2S]-[ferredoxin] + H2O [RHEA:81195]
Other members. Genes: COQ8A (A0A6J2G0L5), COQ9 (A0A6J2HPN2)
